Acidianus sulfidivorans JP7

Carbohydrate-active enzymes of this genome, by CAZy family (locus or protein name [GenBank protein]).
Taxonomy ID: 619593
Lineage: cellular organisms; Archaea; Thermoproteati; Thermoproteota; Thermoprotei; Sulfolobales; Sulfolobaceae; Acidianus; Acidianus sulfidivorans
Glycoside Hydrolases (GH) in 20 proteins; GlycosylTransferases (GT) in 29 proteins; Carbohydrate Esterases (CE) in 1 proteins; Carbohydrate-Binding Modules (CBM) in 2 proteins

GH1 (1): DFR86_03615 [AWR96731.1]
GH12 (1): DFR86_00675 [AWR98165.1]
GH13 (1): DFR86_07940 (TreY) [AWR97487.1]
GH15 (5): DFR86_00375 [AWR96150.1]; DFR86_07560 [AWR97419.1]; DFR86_03620 [AWR96732.1]; DFR86_04895 [AWR96962.1]; DFR86_02745 [AWR96572.1]
GH31 (1): DFR86_04405 [AWR96872.1]
GH36 (1): DFR86_02105 [AWR96460.1]
GH38 (1): DFR86_04400 [AWR96871.1]
GH57 (2): DFR86_00350 [AWR96145.1]; DFR86_02755 [AWR96574.1]
GH116 (2): DFR86_04490 [AWR96887.1]; DFR86_04480 [AWR96885.1]
GH133 (1): DFR86_02740 [AWR96571.1]
GH170 (2): DFR86_04615 [AWR96910.1]; DFR86_10460 [AWR97917.2]
GT2 (14): DFR86_08010 [AWR98291.1]; DFR86_09985 [AWR98325.1]; DFR86_00935 [AWR96247.1]; DFR86_03185 [AWR96654.1]; DFR86_08070 [AWR97509.1]; DFR86_00790 [AWR96223.1]; DFR86_00775 (fragment) [AWR98167.1]; DFR86_00900 (fragment) [AWR96241.1]; DFR86_05610 [AWR97090.1]; DFR86_00670 [AWR96206.1]; DFR86_00780 (fragment) [AWR96221.1]; DFR86_00925 [AWR96245.1]; DFR86_00930 [AWR96246.1]; DFR86_10615 [AWR97941.1]
GT4 (9): DFR86_07855 [AWR97471.1]; DFR86_02160 [AWR96470.1]; DFR86_07890 [AWR97478.2]; DFR86_01980 [AWR96436.1]; DFR86_01435 [AWR96338.1]; DFR86_10070 [AWR97850.1]; DFR86_00905 (fragment) [AWR96242.1]; DFR86_09900 [AWR97825.2]; DFR86_04845 [AWR98239.1]
GT5 (1): DFR86_02760 [AWR96575.1]
GT21 (1): DFR86_02225 [AWR96483.1]
GT66 (1): DFR86_08955 [AWR97662.1]
GT115 (1): DFR86_10120 [AWR97859.1]
GTnc (2): DFR86_03475 [AWR96708.1]; DFR86_07565 [AWR97420.1]
CE9 (1): DFR86_04495 (NagA) [AWR96888.1]
CBM48+GH13 (2): DFR86_07945 (GlgX) [AWR98289.1]; DFR86_07950 (TreZ) [AWR97488.1]